D-ribose degradation in Paraburkholderia antibiotica

Class: Carbohydrate metabolism. Proteins placed by automatic annotation (unreviewed entries).

Sub-pathway: D-ribose 5-phosphate from beta-D-ribopyranose
Step 2 of 2: ribokinase (EC 2.7.1.15). Genes: rbsK (HHL14_09635, A0A7X9X436)
  D-ribose + ATP = D-ribose 5-phosphate + ADP + H(+) [RHEA:13697]
